Organism: Caulobacter henricii. Proteins placed by automatic annotation (unreviewed entries).

Sub-pathway: 2-amino-4-hydroxy-6-hydroxymethyl-7,8-dihydropteridine diphosphate from 7,8-dihydroneopterin triphosphate
Step 3 of 4: dihydroneopterin aldolase (EC 4.1.2.25). Genes: AQ619_01930 (A0A0P0P3J4)
  7,8-dihydroneopterin = 6-hydroxymethyl-7,8-dihydropterin + glycolaldehyde [RHEA:10540]

Sub-pathway: 7,8-dihydrofolate from 2-amino-4-hydroxy-6-hydroxymethyl-7,8-dihydropteridine diphosphate and 4-aminobenzoate
Step 1 of 2: dihydropteroate synthase (EC 2.5.1.15). Genes: AQ619_15000 (A0A0P0P1Y5)
  (7,8-dihydropterin-6-yl)methyl diphosphate + 4-aminobenzoate = 7,8-dihydropteroate + diphosphate [RHEA:19949]
Step 2 of 2: tetrahydrofolate synthase (EC 6.3.2.17); dihydrofolate synthase (EC 6.3.2.12). Genes: AQ619_00540 (A0A0P0NVL3)
  (6S)-5,6,7,8-tetrahydrofolyl-(gamma-L-Glu)(n) + L-glutamate + ATP = (6S)-5,6,7,8-tetrahydrofolyl-(gamma-L-Glu)(n+1) + ADP + phosphate + H(+) [RHEA:10580]
  7,8-dihydropteroate + L-glutamate + ATP = 7,8-dihydrofolate + ADP + phosphate + H(+) [RHEA:23584]
  10-formyltetrahydrofolyl-(gamma-L-Glu)(n) + L-glutamate + ATP = 10-formyltetrahydrofolyl-(gamma-L-Glu)(n+1) + ADP + phosphate + H(+) [RHEA:51904]
  (6R)-5,10-methylenetetrahydrofolyl-(gamma-L-Glu)(n) + L-glutamate + ATP = (6R)-5,10-methylenetetrahydrofolyl-(gamma-L-Glu)(n+1) + ADP + phosphate + H(+) [RHEA:51912]

Sub-pathway: 5,6,7,8-tetrahydrofolate from 7,8-dihydrofolate
Step 1 of 1: dihydrofolate reductase (EC 1.5.1.3). Genes: AQ619_11950 (A0A0P0P0M4)
  (6S)-5,6,7,8-tetrahydrofolate + NADP(+) = 7,8-dihydrofolate + NADPH + H(+) [RHEA:15009]

Not placed at a step:
Other members. Genes: AQ619_10190 (A0A0P0NZR7)

Pathway: tetrahydrofolate biosynthesis (cofactor biosynthesis) in Caulobacter henricii.
